7-cyano-7-deazaguanine biosynthesis in Actibacterium lipolyticum

Class: Purine metabolism. Proteins placed by automatic annotation (unreviewed entries).

Member: 6-carboxytetrahydropterin synthase (EC 4.1.2.50). Genes: queD (COL8621_02742, A0A238KQX6)
  7,8-dihydroneopterin 3'-triphosphate + H2O = 6-carboxy-5,6,7,8-tetrahydropterin + triphosphate + acetaldehyde + 2 H(+) [RHEA:27966]
Member: 7-carboxy-7-deazaguanine synthase (EC 4.3.99.3). Genes: queE (COL8621_02741, A0A238KR56)
  6-carboxy-5,6,7,8-tetrahydropterin + H(+) = 7-carboxy-7-carbaguanine + NH4(+) [RHEA:27974]
Member: 7-cyano-7-deazaguanine synthase (EC 6.3.4.20). Genes: queC (COL8621_02743, A0A238KQT8)
  7-carboxy-7-carbaguanine + NH4(+) + 2 ATP = 7-cyano-7-carbaguanine + 2 AMP + 2 diphosphate + 2 H(+) [RHEA:27982]
